XMP biosynthesis via de novo pathway in Acuticoccus sediminis

Class: Purine metabolism. Proteins placed by automatic annotation (unreviewed entries).

Sub-pathway: XMP from IMP
Step 1 of 1: IMP dehydrogenase (EC 1.1.1.205). Genes: guaB (DLJ53_19600, A0A8B2NW56)
  IMP + NAD(+) + H2O = XMP + NADH + H(+) [RHEA:11708]
